UDP-N-acetyl-alpha-D-glucosamine biosynthesis in Pseudoxanthomonas composti

Class: Nucleotide-sugar biosynthesis. Proteins placed by automatic annotation (unreviewed entries).

Sub-pathway: UDP-N-acetyl-alpha-D-glucosamine from N-acetyl-alpha-D-glucosamine 1-phosphate
Step 1 of 1: UDP-N-acetylglucosamine diphosphorylase (EC 2.7.7.23); glucosamine-1-phosphate N-acetyltransferase (EC 2.3.1.157). Genes: glmU (EPA99_15505, A0A4Q1JSE8)
  N-acetyl-alpha-D-glucosamine 1-phosphate + UTP + H(+) = UDP-N-acetyl-alpha-D-glucosamine + diphosphate [RHEA:13509]
  alpha-D-glucosamine 1-phosphate + acetyl-CoA = N-acetyl-alpha-D-glucosamine 1-phosphate + CoA + H(+) [RHEA:13725]
